Beta-ketoadipate pathway in Micromonospora olivasterospora

Class: Aromatic compound metabolism. Proteins placed by automatic annotation (unreviewed entries).

Sub-pathway: 5-oxo-4,5-dihydro-2-furylacetate from catechol
Step 3 of 3: muconolactone Delta-isomerase (EC 5.3.3.4). Genes: JD77_06120 (A0A562IK47)
  (S)-muconolactone = (4,5-dihydro-5-oxofuran-2-yl)-acetate [RHEA:12348]
